One subsystem of Gut microbiome atlas model msp_1958, a genome-scale metabolic model of unclassified Sutterellaceae (metagenomic species pangenome msp_1958): 9 reactions.
The model file names no subsystems; reactions are grouped by the subsystem or pathway that their identifiers have in BiGG, VMH, KEGG or MetaCyc, so a group may be only a fragment of its pathway.

- CoA + 3-Oxohexanoyl-CoA => Acetyl-CoA + Butyryl-CoA in the cytosol. Acetyl-CoA:acetyl-CoA C-acetyltransferase (EC 2.3.1.9, 2.3.1.16), no gene assigned.
- (S)-3-Hydroxydodecanoyl-CoA <=> H2O + (2E)-Dodecenoyl-CoA in the cytosol. (S)-3-Hydroxydodecanoyl-CoA hydro-lyase (EC 4.2.1.17, 4.2.1.74), no gene assigned.
- (S)-3-Hydroxyhexadecanoyl-CoA <=> H2O + (2E)-Hexadecenoyl-CoA in the cytosol. (S)-3-Hydroxyhexadecanoyl-CoA hydro-lyase (EC 4.2.1.17, 4.2.1.74), no gene assigned.
- (S)-3-Hydroxytetradecanoyl-CoA <=> H2O + (2E)-Tetradecenoyl-CoA in the cytosol. (S)-3-Hydroxytetradecanoyl-CoA hydro-lyase (EC 4.2.1.17, 4.2.1.74), no gene assigned.
- (S)-Hydroxydecanoyl-CoA <=> H2O + (2E)-Decenoyl-CoA in the cytosol. (S)-Hydroxydecanoyl-CoA hydro-lyase (EC 4.2.1.17, 4.2.1.74), no gene assigned.
- (S)-Hydroxyoctanoyl-CoA <=> H2O + (2E)-Octenoyl-CoA in the cytosol. (S)-Hydroxyoctanoyl-CoA hydro-lyase (EC 4.2.1.17, 4.2.1.74), no gene assigned.
- (S)-Hydroxyhexanoyl-CoA <=> H2O + (2E)-Hexenoyl-CoA in the cytosol. (S)-Hydroxyhexanoyl-CoA hydro-lyase (EC 4.2.1.17, 4.2.1.74), no gene assigned.
- NADPH + H+ + 3-Oxoacyl-CoA => NADP + (R)-3-Hydroxyacyl-CoA in the cytosol. (3R)-3-Hydroxyacyl-CoA:NADP+ oxidoreductase (EC 1.1.1.36), no gene assigned.
- (S)-3-Hydroxyacyl-CoA <=> H2O + trans-2-Enoyl-CoA in the cytosol. (3S)-3-Hydroxyacyl-CoA hydro-lyase (EC 4.2.1.17, 4.2.1.74), no gene assigned.

Subsystem: Fatty acid elongation